Organism: Secale cereale

Inferred computationally, by protein orthology, from the curated rice pathway; names of forms and residue numbers follow that pathway's proteins.

Steps:

Reaction 1: Transcription of OsETR2
Outputs: SECCE7Rv1G0527040
Compartment: nucleoplasm

Genes (1): SECCE7Rv1G0527040

These steps make up the pathway: Ethylene mediated signaling
Plant Reactome R-SCR-5225756; GO: ethylene-activated signaling pathway (GO:0009873)

Parent pathway: Ethylene biosynthesis and signaling